Organism: Capsicum annuum

Inferred computationally, by protein orthology, from the curated rice pathway; names of forms and residue numbers follow that pathway's proteins.

Steps (the source gives no order; links and order are inferred where one step's product is used by another):

Step 1. Sedoheptulose-bisphosphatase
Equation: H2O + D-sedoheptulose-1,7-bisphosphate → Pi + D-sedoheptulose-7-phosphate
Takes place in: plastid stroma
Catalyst: LOC107871105, sedoheptulose-bisphosphatase activity (EC 3.1.3.37)
Where:
  D-sedoheptulose-1,7-bisphosphate = sedoheptulose 1,7-bisphosphate(4-)
  D-sedoheptulose-7-phosphate = sedoheptulose 7-phosphate(2-)
Leads to: step 2

Step 2. Transketolase
Equation: D-glyceraldehyde-3-phosphate + D-sedoheptulose-7-phosphate → D-ribose-5-phosphate + D-xylulose-5-phosphate
Takes place in: plastid stroma
Catalyst: Homologues of transketolase (LOC_OS06G04270.1), transketolase activity (EC 2.2.1.1)
Where:
  D-glyceraldehyde-3-phosphate = glyceraldehyde 3-phosphate
  D-ribose-5-phosphate = aldehydo-D-ribose 5-phosphate
  Homologues of transketolase (LOC_OS06G04270.1) = any of T459_14631, LOC107857557
Leads to: step 12, step 3

Step 3. Ribose 5-phosphate epimerase
Equation: D-ribose-5-phosphate → D-ribulose-5-phosphate
Takes place in: plastid stroma
Catalyst: Ribose-5-phosphate isomerase, ribose-5-phosphate isomerase activity (EC 5.3.1.6)
Where:
  Ribose-5-phosphate isomerase = any of LOC107859004, LOC107839432, Homologues of ribose-5-phosphate isomerase A (LOC_OS04G24140.1)
  Homologues of ribose-5-phosphate isomerase A (LOC_OS04G24140.1) = any of LOC107848158, LOC124885111
Leads to: step 4

Step 4. Phosphoribulokinase
Equation: D-ribulose-5-phosphate + ATP → D-ribulose-1,5-bisphosphate + ADP
Takes place in: plastid stroma
Catalyst: LOC107869777, phosphoribulokinase activity (EC 2.7.1.19)
Where:
  D-ribulose-1,5-bisphosphate = D-ribose 1,5-bisphosphate
Leads to: step 5

Step 5. Ribulose-bisphosphate carboxylase
Equation: D-ribulose-1,5-bisphosphate + CO2 + H2O → 3PG + H+
Takes place in: plastid stroma
Catalyst: Homologues of ribulose bisphosphate carboxylase small chain (LOC_OS12G17600.1), ribulose-bisphosphate carboxylase activity (EC 4.1.1.39)
Where:
  3PG = 3-phosphonato-D-glycerate(3-)
  Homologues of ribulose bisphosphate carboxylase small chain (LOC_OS12G17600.1) = any of T459_06486, T459_06491, T459_06488, LOC107858580, T459_06494, LOC107868132, T459_06487, T459_06490
Leads to: step 6

Step 6. 1,3-bisphospho-D-glycerate + ADP <=> 3-phosphoglycerate + ATP
Equation: 3PG + ATP → ADP + 1,3-Bisphospho-D-glycerate
Takes place in: plastid stroma
Catalyst: LOC107878882, phosphoglycerate kinase activity (EC 2.7.2.3)
Where:
  1,3-Bisphospho-D-glycerate = 3-phosphonato-D-glyceroyl phosphate(4-)
Follows, from another pathway: D-glyceraldehyde 3-phosphate + NAD+ + orthophosphate <=> 1,3-bisphospho-D-glycerate + NADH + H+ [cytosol]
Leads to: step 7

Step 7. Glyceraldehyde-3-phosphate dehydrogenase (NAD(P)) (phosphorylating)
Equation: 1,3-Bisphospho-D-glycerate + NAD(P)H → D-glyceraldehyde-3-phosphate + NAD(P)+ + Pi
Takes place in: plastid stroma
Catalyst: Homologues of GAPA (LOC_OS04G38600.1), glyceraldehyde-3-phosphate dehydrogenase (phosphorylating, [NAD(P)+] ) activity (EC 1.2.1.59)
Where:
  NAD(P)H = any of NADH, NADPH
  NAD(P)+ = any of NAD+, NADP+
  Homologues of GAPA (LOC_OS04G38600.1) = any of LOC107870368, LOC107877699
Follows, from another pathway: 1,3-bisphospho-D-glycerate + ADP <=> 3-phosphoglycerate + ATP [cytosol]
Leads to: step 2, step 8, step 9, step 11

Step 8. D-glyceraldehyde 3-phosphate <=> dihydroxyacetone phosphate
Equation: D-glyceraldehyde-3-phosphate → DHAP
Takes place in: plastid stroma
Catalyst: Triosephosphate isomerase, triose-phosphate isomerase activity (EC 5.3.1.1)
Where:
  DHAP = glycerone phosphate(2-)
  Triosephosphate isomerase = any of Homologues of triosephosphate isomerase (LOC_OS09G36450.1), Homologues of Triosephosphate isomerase (LOC_Os01g62420)
  Homologues of triosephosphate isomerase (LOC_OS09G36450.1) = any of T459_32095, T459_14731
  Homologues of Triosephosphate isomerase (LOC_Os01g62420) = any of TPI, T459_16150, T459_35463
Follows, from another pathway: Fructose 1,6-bisphosphate <=> dihydroxyacetone phosphate + glyceraldehyde 3-phosphate [cytosol]
Leads to: step 9

Step 9. Fructose 1,6-bisphosphate <=> dihydroxyacetone phosphate + glyceraldehyde 3-phosphate
Equation: DHAP + D-glyceraldehyde-3-phosphate → D-Fructose 1,6-bisphosphate
Takes place in: plastid stroma
Catalyst: fructose-bisphospate aldolase, fructose-bisphosphate aldolase activity (EC 4.1.2.13)
Where:
  D-Fructose 1,6-bisphosphate = beta-D-fructofuranose 1,6-bisphosphate(4-)
  fructose-bisphospate aldolase = any of LOC107847685, T459_20956, Homologues of fructose-bisphospate aldolase (LOC_OS01G67860.1)
  Homologues of fructose-bisphospate aldolase (LOC_OS01G67860.1) = any of T459_22491, LOC107843644
Follows, from another pathway: D-glyceraldehyde 3-phosphate + NAD+ + orthophosphate <=> 1,3-bisphospho-D-glycerate + NADH + H+ [cytosol]
Leads to: step 10

Step 10. Fructose-bisphosphatase
Equation: D-Fructose 1,6-bisphosphate + H2O → Fru(6)P + Pi
Takes place in: plastid stroma
Catalyst: fructose-1,6-bisphosphatase, fructose 1,6-bisphosphate 1-phosphatase activity (EC 3.1.3.11)
Where:
  Fru(6)P = D-fructofuranose 6-phosphate(2-)
  fructose-1,6-bisphosphatase = any of Homologues of fructose-1,6-bisphosphatase (LOC_OS03G16050.1), LOC107840104
  Homologues of fructose-1,6-bisphosphatase (LOC_OS03G16050.1) = any of LOC107842812, T459_25306
Follows, from another pathway: Fructose 1,6-bisphosphate <=> dihydroxyacetone phosphate + glyceraldehyde 3-phosphate [cytosol]
Leads to: step 11

Step 11. Transketolase
Equation: Fru(6)P + D-glyceraldehyde-3-phosphate → D-xylulose-5-phosphate + D-erythrose-4-phosphate
Takes place in: plastid stroma
Catalyst: Homologues of transketolase (LOC_OS06G04270.1), transketolase activity (EC 2.2.1.1)
Leads to: step 12

Step 12. ribulose phosphate 3-epimerase
Equation: D-xylulose-5-phosphate → D-ribulose-5-phosphate
Takes place in: plastid stroma
Catalyst: ribulose-phosphate 3-epimerase, D-ribulose-phosphate 3-epimerase activity (EC 5.1.3.1)
Where:
  ribulose-phosphate 3-epimerase = any of T459_27350, T459_10416
Leads to: step 4

Members (33): LOC107839432, LOC107840104, LOC107842812, LOC107843644, LOC107847685, LOC107848158, LOC107857557, LOC107858580, LOC107859004, LOC107868132, LOC107869777, LOC107870368, LOC107871105, LOC107877699, LOC107878882, LOC124885111, T459_06486, T459_06487, T459_06488, T459_06490, T459_06491, T459_06494, T459_10416, T459_14631, T459_14731, T459_16150, T459_20956, T459_22491, T459_25306, T459_27350, T459_32095, T459_35463, TPI

Name of the pathway: Calvin cycle
Plant Reactome R-CAN-1119519; GO: reductive pentose-phosphate cycle (GO:0019253)

Part of: Carbohydrate metabolism